One subsystem of EMBL GEMs Desulfobacterium autotrophicum HRM2, a genome-scale metabolic model of Desulfobacterium autotrophicum HRM2: 8 reactions and 4 genes.
The model file names no subsystems; reactions are grouped by the subsystem or pathway that their identifiers have in BiGG, VMH, KEGG or MetaCyc, so a group may be only a fragment of its pathway.

1. 3-hydroxypimeloyl-CoA dehydrogenase, EC 1.1.1.35
   Nicotinamide adenine dinucleotide + 3-Hydroxypimelyl-CoA ⇌ H+ + Nicotinamide adenine dinucleotide - reduced + 3-Oxopimeloyl-CoA  (cytosol)
   Genes: WP_012662675.1 or WP_015902906.1

2. Oxopimelylcoa:glutarylcoa acyltransferase, EC 2.3.1.16
   Coenzyme A + 3-Oxopimeloyl-CoA ⇌ Acetyl-CoA + 5 H+ + Glutaryl-CoA  (cytosol)
   Genes: WP_012663130.1

3. 6-oxo-cyclohex-1-ene-carbonyl-CoA hydrolase, EC 3.7.1.21
   3-Hydroxypimelyl-CoA → 4 H+ + 2 H2O + 6-oxocyclohex-1-ene-1-carboxyl-CoA  (cytosol)

4. 6-hydroxycyclohex-1-ene-1-carbonyl CoA dehydrogenase, EC 1.1.1.368
   Nicotinamide adenine dinucleotide + 6-Hydroxycyclohex-1-ene-1-carboxyl-CoA ⇌ 5 H+ + Nicotinamide adenine dinucleotide - reduced + 6-oxocyclohex-1-ene-1-carboxyl-CoA  (cytosol)

5. Succinyl:benzoate CoA transferase
   4 H+ + Succinyl-CoA + Benzoate ⇌ Succinate + Benzoyl-CoA  (cytosol)
   Genes: WP_012663103.1

6. BenzoylCoA reductase (Ech associated, periplasm) 6 protons
   6 H+ [periplasm] + Benzoyl-CoA [cytosol] + Ferredoxin (reduced form 4:2) [cytosol] ⇌ 4 H+ [cytosol] + Cyclohexa-1,5-dienecarbonyl-CoA [cytosol] + Ferredoxin (oxidized form 4:2) [cytosol]

7. Cyclohexa-1,5-dienecarbonyl-CoA hydro-lyase, EC 4.2.1.100
   H2O + Cyclohexa-1,5-dienecarbonyl-CoA ⇌ 6-Hydroxycyclohex-1-ene-1-carboxyl-CoA  (cytosol)

8. Succinyl:4-hydroxybenzoate CoA transferase
   4-Hydroxybenzoate + Succinyl-CoA ⇌ Succinate + 4 hydroxybenoyl CoA  (cytosol)
   Genes: WP_012663103.1

Genes: WP_012662675.1, WP_015902906.1, WP_012663130.1, WP_012663103.1

Subsystem: Aromatic Compound degradation